Pathway: Glycine, serine and threonine metabolism - Haloplanus ruber MBLA0145
KEGG pathway hrl00260
Organism: Haloplanus ruber MBLA0145
The steps and any description are KEGG's general ones. This genome's genes are matched to them by orthology.
Only part of this genome's gene assignments is listed here.
Class: Metabolism > Amino acid metabolism

Reactions
* Sarcosine => Glycine. Sarcosine + H2O + Oxygen <=> Glycine + Formaldehyde + Hydrogen peroxide (R00610, EC 1.5.3.1). Catalysed by sarcosine oxidase: solA (ACOZ4L_11585).
* L-Serine => Pyruvate. L-Serine <=> Pyruvate + Ammonia (R00220, EC 4.3.1.19). Catalysed by threonine dehydratase: ilvA (ACOZ4L_05435), ilvA (ACOZ4L_08345).
* O-Phospho-L-serine => L-Serine. O-Phospho-L-serine + H2O <=> L-Serine + Orthophosphate (R00582, EC 3.1.3.3). Catalysed by phosphoserine phosphatase: serB (ACOZ4L_08575).
* Dihydrolipoylprotein => Lipoylprotein. Dihydrolipoylprotein + NAD+ <=> Lipoylprotein + NADH + H+ (R03815, EC 1.8.1.4). Catalysed by dihydrolipoyl dehydrogenase: lpdA (ACOZ4L_08370).
* L-Threonine => 2-Oxobutanoate. L-Threonine <=> 2-Oxobutanoate + Ammonia (R00996, EC 4.3.1.19). Catalysed by threonine dehydratase: ilvA.
